Peptidoglycan biosynthesis in Corynebacterium hindlerae

Class: Cell wall biogenesis. Proteins placed by automatic annotation (unreviewed entries).

Member: D-alanine--D-alanine ligase (EC 6.3.2.4). Genes: ddl (HW450_12740, A0A7G5FEX4)
  2 D-alanine + ATP = D-alanyl-D-alanine + ADP + phosphate + H(+) [RHEA:11224]
Member: UDP-N-acetylmuramate dehydrogenase (EC 1.3.1.98). Genes: murB (HW450_05985, A0A7G5FI11)
  UDP-N-acetyl-alpha-D-muramate + NADP(+) = UDP-N-acetyl-3-O-(1-carboxyvinyl)-alpha-D-glucosamine + NADPH + H(+) [RHEA:12248]
Member: glutamate racemase (EC 5.1.1.3). Genes: murI (HW450_10160, A0A7G5FDK9)
  L-glutamate = D-glutamate [RHEA:12813]
Member: UDP-N-acetylmuramoyl-L-alanine--D-glutamate ligase (EC 6.3.2.9). Genes: murD (HW450_11900, A0A7G5FEH8)
  UDP-N-acetyl-alpha-D-muramoyl-L-alanine + D-glutamate + ATP = UDP-N-acetyl-alpha-D-muramoyl-L-alanyl-D-glutamate + ADP + phosphate + H(+) [RHEA:16429]
Member: UDP-N-acetylglucosamine 1-carboxyvinyltransferase (EC 2.5.1.7). Genes: murA (HW450_09960, A0A7G5FDH8)
  phosphoenolpyruvate + UDP-N-acetyl-alpha-D-glucosamine = UDP-N-acetyl-3-O-(1-carboxyvinyl)-alpha-D-glucosamine + phosphate [RHEA:18681]
Member: UDP-N-acetylmuramate--L-alanine ligase (EC 6.3.2.8). Genes: murC (HW450_11915, A0A7G5FEI0)
  UDP-N-acetyl-alpha-D-muramate + L-alanine + ATP = UDP-N-acetyl-alpha-D-muramoyl-L-alanine + ADP + phosphate + H(+) [RHEA:23372]
Member: UDP-N-acetylmuramoyl-L-alanyl-D-glutamate--2,6-diaminopimelate ligase (EC 6.3.2.13). Genes: murE (HW450_11885, A0A7G5FEH5)
  UDP-N-acetyl-alpha-D-muramoyl-L-alanyl-D-glutamate + meso-2,6-diaminopimelate + ATP = UDP-N-acetyl-alpha-D-muramoyl-L-alanyl-gamma-D-glutamyl-meso-2,6-diaminopimelate + ADP + phosphate + H(+) [RHEA:23676]
Member: peptidoglycan glycosyltransferase (EC 2.4.99.28). Genes: HW450_11905 (A0A7G5FIV1)
  [GlcNAc-(1->4)-Mur2Ac(oyl-L-Ala-gamma-D-Glu-L-Lys-D-Ala-D-Ala)](n)-di-trans,octa-cis-undecaprenyl diphosphate + beta-D-GlcNAc-(1->4)-Mur2Ac(oyl-L-Ala-gamma-D-Glu-L-Lys-D-Ala-D-Ala)-di-trans,octa-cis-undecaprenyl diphosphate = [GlcNAc-(1->4)-Mur2Ac(oyl-L-Ala-gamma-D-Glu-L-Lys-D-Ala-D-Ala)](n+1)-di-trans,octa-cis-undecaprenyl diphosphate + di-trans,octa-cis-undecaprenyl diphosphate + H(+) [RHEA:23708]
Member: UDP-N-acetylmuramoyl-tripeptide--D-alanyl-D-alanine ligase (EC 6.3.2.10). Genes: murF (HW450_11890, A0A7G5FEH6)
  D-alanyl-D-alanine + UDP-N-acetyl-alpha-D-muramoyl-L-alanyl-gamma-D-glutamyl-meso-2,6-diaminopimelate + ATP = UDP-N-acetyl-alpha-D-muramoyl-L-alanyl-gamma-D-glutamyl-meso-2,6-diaminopimeloyl-D-alanyl-D-alanine + ADP + phosphate + H(+) [RHEA:28374]
Member: phospho-N-acetylmuramoyl-pentapeptide-transferase (EC 2.7.8.13). Genes: mraY (HW450_11895, A0A7G5FEH7)
  UDP-N-acetyl-alpha-D-muramoyl-L-alanyl-gamma-D-glutamyl-meso-2,6-diaminopimeloyl-D-alanyl-D-alanine + di-trans,octa-cis-undecaprenyl phosphate = di-trans,octa-cis-undecaprenyl diphospho-N-acetyl-alpha-D-muramoyl-L-alanyl-D-glutamyl-meso-2,6-diaminopimeloyl-D-alanyl-D-alanine + UMP [RHEA:28386]
Member: undecaprenyldiphospho-muramoylpentapeptide beta-N-acetylglucosaminyltransferase (EC 2.4.1.227). Genes: murG (HW450_11910, A0A7G5FEH9)
  di-trans,octa-cis-undecaprenyl diphospho-N-acetyl-alpha-D-muramoyl-L-alanyl-D-glutamyl-meso-2,6-diaminopimeloyl-D-alanyl-D-alanine + UDP-N-acetyl-alpha-D-glucosamine = di-trans,octa-cis-undecaprenyl diphospho-[N-acetyl-alpha-D-glucosaminyl-(1->4)]-N-acetyl-alpha-D-muramoyl-L-alanyl-D-glutamyl-meso-2,6-diaminopimeloyl-D-alanyl-D-alanine + UDP + H(+) [RHEA:31227]
Member: lipid II isoglutaminyl synthase (glutamine-hydrolyzing) (EC 6.3.5.13); glutaminase (EC 3.5.1.2). Genes: gatD (HW450_06390, A0A7G5FI85)
  beta-D-GlcNAc-(1->4)-Mur2Ac(oyl-L-Ala-gamma-D-Glu-L-Lys-D-Ala-D-Ala)-di-trans,octa-cis-undecaprenyl diphosphate + L-glutamine + ATP + H2O = beta-D-GlcNAc-(1->4)-Mur2Ac(oyl-L-Ala-D-isoglutaminyl-L-Lys-D-Ala-D-Ala)-di-trans,octa-cis-undecaprenyl diphosphate + L-glutamate + ADP + phosphate + H(+) [RHEA:57928]
  L-glutamine + H2O = L-glutamate + NH4(+) [RHEA:15889]
Member: lipid II isoglutaminyl synthase (glutamine-hydrolyzing) (EC 6.3.5.13). Genes: murT (HW450_06385, A0A7G5FI84)
  beta-D-GlcNAc-(1->4)-Mur2Ac(oyl-L-Ala-gamma-D-Glu-L-Lys-D-Ala-D-Ala)-di-trans,octa-cis-undecaprenyl diphosphate + L-glutamine + ATP + H2O = beta-D-GlcNAc-(1->4)-Mur2Ac(oyl-L-Ala-D-isoglutaminyl-L-Lys-D-Ala-D-Ala)-di-trans,octa-cis-undecaprenyl diphosphate + L-glutamate + ADP + phosphate + H(+) [RHEA:57928]
  beta-D-GlcNAc-(1->4)-Mur2Ac(oyl-L-Ala-gamma-D-Glu-L-Lys-D-Ala-D-Ala)-di-trans,octa-cis-undecaprenyl diphosphate + ATP = beta-D-GlcNAc-(1->4)-Mur2Ac(oyl-L-Ala-gamma-D-O-P-Glu-L-Lys-D-Ala-D-Ala)-di-trans,octa-cis-undecaprenyl diphosphate + ADP [RHEA:59488]
  beta-D-GlcNAc-(1->4)-Mur2Ac(oyl-L-Ala-gamma-D-O-P-Glu-L-Lys-D-Ala-D-Ala)-di-trans,octa-cis-undecaprenyl diphosphate + NH4(+) = beta-D-GlcNAc-(1->4)-Mur2Ac(oyl-L-Ala-D-isoglutaminyl-L-Lys-D-Ala-D-Ala)-di-trans,octa-cis-undecaprenyl diphosphate + phosphate + H(+) [RHEA:57932]
Other members. Genes: HW450_10415 (A0A7G5FDQ4), HW450_05190 (A0A7G5FHM0)
